1755241.3 (emmamglass/ProbioticsAndWomensHealth): Chlorocyclohexane and chlorobenzene degradation
Organism: Anaerococcus nagyae
6 reactions and 2 genes.
The model file names no subsystems; reactions are grouped by the subsystem or pathway that their identifiers have in BiGG, VMH, KEGG or MetaCyc, so a group may be only a fragment of its pathway.
The model names genes by KEGG entries, such as dpg:DESPIGER_0862. These are probably homologs, not this organism's own genes.

1. 4-carboxymethylenebut-2-en-4-olide lactonohydrolase, EC 3.1.1.45
   trans-4-Carboxymethylenebut-2-en-4-olide + H2O <-> Maleylacetate + H+  (cytosol)
   Genes: dpg:DESPIGER_0862

2. 4-Carboxymethylenebut-2-en-4-olide lactonohydrolase, EC 3.1.1.45
   4-Carboxymethylenebut-2-en-4-olide + H2O <-> H+ + Maleylacetate  (cytosol)
   Genes: dpg:DESPIGER_0862

3. 4-carboxymethylenebut-2-en-4-olide lactonohydrolase, EC 3.1.1.45
   2,5-Dichloro-carboxymethylenebut-2-en-4-olide + H2O -> 2,5-Dichloro-4-oxohex-2-enedioate + H+  (cytosol)
   Genes: dpg:DESPIGER_0862

4. 2,3,5-trichlorodienelactone lactonohydrolase, EC 3.1.1.45
   2,3,5-Trichlorodienelactone + H2O -> 2,3,5-Trichloromaleylacetate + H+  (cytosol)
   Genes: dpg:DESPIGER_0862

5. Protoanemonin lactonohydrolase, EC 3.1.1.45
   Protoanemonin + H2O <-> cis-Acetylacrylate + H+  (cytosol)
   Genes: dpg:DESPIGER_0862

6. Chloroacetic acid halidohydrolase, EC 3.8.1.2, 3.8.1.3
   H2O + Chloroacetic acid <-> Cl- + H+ + Glycolate  (cytosol)
   Genes: apr:Apre_1070